Organism: Petunia axillaris
Source: MapMan bin assignment (PLAZA 5.0)

Genes assigned to this bin (1):
- Peaxi162Scf00179g00544

MapMan bin: RNA biosynthesis > RNA polymerase II-dependent transcription > transcription elongation > ELONGATOR transcription elongation complex > component ELP2
Identifier: 15.3.5.2.2
Parent bin: RNA biosynthesis > RNA polymerase II-dependent transcription > transcription elongation > ELONGATOR transcription elongation complex
